ZNF783: predicted functional interactions
Reactome functional interaction network. Organism: Homo sapiens.

ZNF783 has a predicted functional interaction (classifier score) with ZNF212 (0.89).